MapMan bin: RNA biosynthesis > RNA polymerase II-dependent transcription > transcription initiation > TFIIh basal transcription factor complex
Species: Tarenaya hassleriana
Database: MapMan bin assignment (PLAZA 5.0)
Identifier: 15.3.3.5
Parent bin: RNA biosynthesis > RNA polymerase II-dependent transcription > transcription initiation
Child terms with annotated genes: RNA biosynthesis > RNA polymerase II-dependent transcription > transcription initiation > TFIIh basal transcription factor complex > core module (7); RNA biosynthesis > RNA polymerase II-dependent transcription > transcription initiation > TFIIh basal transcription factor complex > CAK kinase module (6)

RNA biosynthesis > RNA polymerase II-dependent transcription > transcription initiation > TFIIh basal transcription factor complex > core module (7):
- THA.LOC104801004
- THA.LOC104806819
- THA.LOC104809439
- THA.LOC104814462
- THA.LOC104815683
- THA.LOC104817891
- THA.LOC104825999

RNA biosynthesis > RNA polymerase II-dependent transcription > transcription initiation > TFIIh basal transcription factor complex > CAK kinase module (6):
- THA.LOC104804493
- THA.LOC104813910
- THA.LOC104814737
- THA.LOC104818706
- THA.LOC104821717
- THA.LOC104822578
